D-ribose degradation in Pseudotabrizicola algicola

Class: Carbohydrate metabolism. Proteins placed by automatic annotation (unreviewed entries).

Sub-pathway: D-ribose 5-phosphate from beta-D-ribopyranose
Step 2 of 2: ribokinase (EC 2.7.1.15). Genes: rbsK (G3572_05470, A0A6B3RN56)
  D-ribose + ATP = D-ribose 5-phosphate + ADP + H(+) [RHEA:13697]
